# Phenylalanine metabolism - Apis dorsata (giant honeybee)
KEGG pathway adr00360
Organism: Apis dorsata (giant honeybee) (Eukaryotes > Animals > Insects > Hymenoptera)
Projected from a reference pathway through KEGG orthologs, so not all of it need apply to this organism.
Only part of this genome's gene assignments is listed here.
Class: Metabolism > Amino acid metabolism

Reactions:
  Phenylpyruvate <=> L-Phenylalanine. L-Phenylalanine + 2-Oxoglutarate <=> Phenylpyruvate + L-Glutamate (R00694, EC 2.6.1.1, 2.6.1.5). Catalysed by tyrosine aminotransferase: Tat (102680273); aspartate aminotransferase, cytoplasmic: Got1 (102675388); aspartate aminotransferase, mitochondrial: Got2 (102674254).
  Phenylpyruvate => 2-Hydroxyphenylacetate. Phenylpyruvate + Oxygen <=> 2-Hydroxyphenylacetate + CO2 (R01372, EC 1.13.11.27). Catalysed by 4-hydroxyphenylpyruvate dioxygenase: Hpd (102679311).
  Phenylacetaldehyde <=> Phenylacetic acid. Phenylacetaldehyde + NAD+ + H2O <=> Phenylacetic acid + NADH + H+ (R02536, EC 1.2.1.5). Catalysed by aldehyde dehydrogenase (NAD(P)+): Aldh-III (102674173).
  Phenylacetaldehyde <=> Phenylacetic acid. Phenylacetaldehyde + NADP+ + H2O <=> Phenylacetic acid + NADPH + H+ (R02537, EC 1.2.1.5). Catalysed by aldehyde dehydrogenase (NAD(P)+): Aldh-III.
  L-Phenylalanine => L-Tyrosine. Tetrahydrobiopterin + L-Phenylalanine + Oxygen <=> Dihydrobiopterin + L-Tyrosine + H2O (R01795, EC 1.14.16.1). Catalysed by phenylalanine-4-hydroxylase: Hn (102674071).
